Glycine cleavage in Magnetospirillum magneticum AMB-1

Genome GCF_000009985.1 (Alphaproteobacteria); 5 of 5 orthologous groups present.

- GcvP1, Glycine cleavage system protein P (pyridoxal-binding), N-terminal domain (COG0403; EC 1.4.4.2): AMB_RS03935 (WP_011383211.1, 449 aa)
  N(6)-[(R)-lipoyl]-L-lysyl-[glycine-cleavage complex H protein] + glycine + H(+) = N(6)-[(R)-S(8)-aminomethyldihydrolipoyl]-L-lysyl-[glycine-cleavage complex H protein] + CO2
- GcvP2, Glycine cleavage system protein P (pyridoxal-binding), C-terminal domain (COG1003; EC 1.4.4.2): AMB_RS03940 (WP_011383212.1, 499 aa)
  N(6)-[(R)-lipoyl]-L-lysyl-[glycine-cleavage complex H protein] + glycine + H(+) = N(6)-[(R)-S(8)-aminomethyldihydrolipoyl]-L-lysyl-[glycine-cleavage complex H protein] + CO2
- GcvT, Glycine cleavage system protein T (aminomethyltransferase) (COG0404; EC 2.1.2.10): AMB_RS03925 (WP_011383209.1, 371 aa)
  N(6)-[(R)-S(8)-aminomethyldihydrolipoyl]-L-lysyl-[protein] + (6S)-5,6,7,8-tetrahydrofolate = N(6)-[(R)-dihydrolipoyl]-L-lysyl-[protein] + (6R)-5,10-methylene-5,6,7,8-tetrahydrofolate + NH4(+)
- GcvH, Glycine cleavage system protein H (lipoate-binding) (COG0509): AMB_RS03930 (WP_011383210.1, 125 aa)
- Lpd, Dihydrolipoyl dehydrogenase (COG1249; EC 1.8.1.4): AMB_RS08430 (WP_011384075.1, 455 aa), AMB_RS11730 (WP_011384718.1, 462 aa), AMB_RS20050 (WP_011386317.1, 469 aa)
  N(6)-[(R)-dihydrolipoyl]-L-lysyl-[protein] + NAD(+) = N(6)-[(R)-lipoyl]-L-lysyl-[protein] + NADH + H(+)
